Organism: Candidatus Chloroploca asiatica. Proteins placed by automatic annotation (unreviewed entries).

Sub-pathway: D-glyceraldehyde 3-phosphate and glycerone phosphate from D-glucose
Step 2 of 4: glucose-6-phosphate isomerase (EC 5.3.1.9). Genes: pgi (A9Q02_09620, A0A2H3LD85)
  alpha-D-glucose 6-phosphate = beta-D-fructose 6-phosphate [RHEA:11816]
Step 3 of 4: 6-phosphofructokinase (EC 2.7.1.11). Genes: A9Q02_09140 (A0A2H3KQS3)
  beta-D-fructose 6-phosphate + ATP = beta-D-fructose 1,6-bisphosphate + ADP + H(+) [RHEA:16109]

Sub-pathway: D-glyceraldehyde 3-phosphate from glycerone phosphate
Step 1 of 1: triose-phosphate isomerase (EC 5.3.1.1). Genes: tpiA (A9Q02_00410, A0A2H3KND3)
  D-glyceraldehyde 3-phosphate = dihydroxyacetone phosphate [RHEA:18585]

Sub-pathway: pyruvate from D-glyceraldehyde 3-phosphate
Step 2 of 5: phosphoglycerate kinase (EC 2.7.2.3). Genes: pgk (A9Q02_10340, A0A2H3KPL7)
  (2R)-3-phosphoglycerate + ATP = (2R)-3-phospho-glyceroyl phosphate + ADP [RHEA:14801]
Step 3 of 5: phosphoglycerate mutase (2,3-diphosphoglycerate-dependent) (EC 5.4.2.11); phosphoglycerate mutase (2,3-diphosphoglycerate-independent) (EC 5.4.2.12). Genes: gpmI (A9Q02_19440, A0A2H3KH46)
  (2R)-2-phosphoglycerate = (2R)-3-phosphoglycerate [RHEA:15901]
Step 4 of 5: phosphopyruvate hydratase (EC 4.2.1.11). Genes: eno (A9Q02_13315, A0A2H3L333)
  (2R)-2-phosphoglycerate = phosphoenolpyruvate + H2O [RHEA:10164]
Step 5 of 5: pyruvate kinase (EC 2.7.1.40). Genes: A9Q02_00570 (A0A2H3L0A2), A9Q02_13045 (A0A2H3LA94)
  pyruvate + ATP = phosphoenolpyruvate + ADP + H(+) [RHEA:18157]

Not placed at a step:
Other members. Genes: A9Q02_04645 (A0A2H3KXW3)

Pathway: glycolysis (carbohydrate degradation) in Candidatus Chloroploca asiatica.
